Organism: Eragrostis curvula
Source: MapMan bin assignment (PLAZA 5.0)

Genes assigned to this bin (1):
- EJB05_03894

MapMan bin: RNA processing > pre-mRNA splicing > U2-type-intron-specific major spliceosome > U2 small nuclear ribonucleoprotein particle (snRNP) > splicing factor 3B complex > component SF3B6
Identifier: 16.2.1.2.4.6
Parent bin: RNA processing > pre-mRNA splicing > U2-type-intron-specific major spliceosome > U2 small nuclear ribonucleoprotein particle (snRNP) > splicing factor 3B complex
